MapMan bin: Secondary metabolism > terpenoids > carotenoid biosynthesis > xanthophylls > carotenoid hydroxylase activities > carotenoid beta-ring hydroxylase (LUT5)
Species: Brachypodium distachyon
Database: MapMan bin assignment (PLAZA 5.0)
Identifier: 9.1.6.2.1.2
Parent bin: Secondary metabolism > terpenoids > carotenoid biosynthesis > xanthophylls > carotenoid hydroxylase activities

Genes assigned to this bin (1):
- LOC100834203 (protein LUTEIN DEFICIENT 5, chloroplastic)
